Phytoene biosynthesis in Hirsutella minnesotensis 3608

Class: Carotenoid biosynthesis. Proteins placed by automatic annotation (unreviewed entries).

Sub-pathway: all-trans-phytoene from geranylgeranyl diphosphate
Step 1 of 1: lycopene beta-cyclase (EC 5.5.1.19). Genes: HIM_05377 (A0A0F7ZUN7)
  gamma-carotene = all-trans-beta-carotene [RHEA:32239]
  all-trans-lycopene = gamma-carotene [RHEA:32219]
Step 1 of 1: 15-cis-phytoene synthase (EC 2.5.1.32); lycopene beta-cyclase (EC 5.5.1.19). Genes: HIM_04252 (A0A0F7ZVF5)
  2 (2E,6E,10E)-geranylgeranyl diphosphate = 15-cis-phytoene + 2 diphosphate [RHEA:34475]
  all-trans-lycopene = gamma-carotene [RHEA:32219]
  gamma-carotene = all-trans-beta-carotene [RHEA:32239]
